Organism: Thermocrinis albus DSM 14484, genome GCF_000025605.1 (Aquificota); 3 of 11 orthologous groups of one pathway present.

- SsnA, Cytosine deaminase (COG0402; EC 3.5.4.1): THAL_RS06380 (WP_012992291.1, 427 aa)
  cytosine + H2O + H(+) = uracil + NH4(+)
- NrdB, Ribonucleotide reductase beta subunit (COG0208; EC 1.17.4.1): THAL_RS03465 (WP_012991728.1, 342 aa)
  a 2'-deoxyribonucleoside 5'-diphosphate + [thioredoxin]-disulfide + H2O = a ribonucleoside 5'-diphosphate + [thioredoxin]-dithiol
- NrdA, Ribonucleotide reductase alpha subunit (COG0209; EC 1.17.4.1): THAL_RS03470 (WP_012991729.1, 766 aa)
  a 2'-deoxyribonucleoside 5'-diphosphate + [thioredoxin]-disulfide + H2O = a ribonucleoside 5'-diphosphate + [thioredoxin]-dithiol
Not found in this genome: Cdd (COG0295), Upp (COG0035), PyrR (COG2065), Udk (COG0572), DeoA (COG0213), Tdk (COG1435), Udp (COG2820), URH1 (COG1957)

Pathway or system: Pyrimidine salvage.
